Organism: Glycine max
Source: MapMan bin assignment (PLAZA 5.0)

Genes assigned to this bin (2):
- LOC100791549 (U4/U6.U5 small nuclear ribonucleoprotein 27 kDa protein)
- LOC100804021 (U4/U6.U5 small nuclear ribonucleoprotein 27 kDa protein)

MapMan bin: RNA processing > pre-mRNA splicing > U2-type-intron-specific major spliceosome > U4/U6 U5 small nuclear ribonucleoprotein particle (snRNP) > protein factor (snRNP27)
Identifier: 16.2.1.5.1
Parent bin: RNA processing > pre-mRNA splicing > U2-type-intron-specific major spliceosome > U4/U6 U5 small nuclear ribonucleoprotein particle (snRNP)
